One subsystem of phaeogem Chordaria linearis, a genome-scale metabolic model of Chordaria linearis: 3 reactions and 14 genes.

1. Cytidine aminohydrolase
   H+ + H2O + cytidine -> uridine + ammonium  (cytosol)
   Genes: (C_linearis_contig6_13105_1) or (C_linearis_contig15_3414_1) or (C_linearis_contig1_386_1) or (C_linearis_contig1_386_1 and C_linearis_contig6_13105_1)

2. ATP:uridine 5'-phosphotransferase
   uridine + ATP -> H+ + UMP + ADP  (cytosol)
   Genes: (C_linearis_contig57_12705_1) or (C_linearis_contig11_1191_1) or (C_linearis_contig3_7681_1) or (C_linearis_contig6_13157_1) or (C_linearis_contig84_16088_1) or (C_linearis_contig37_9355_1) or (C_linearis_contig42_10508_1) or (C_linearis_contig2_4772_1) or (C_linearis_contig8_15698_1) or (C_linearis_contig70_14697_1) or (C_linearis_contig2_4684_1)

3. ATP:cytidine 5'-phosphotransferase
   cytidine + ATP -> CMP + ADP + H+  (cytosol)
   Genes: (C_linearis_contig57_12705_1) or (C_linearis_contig11_1191_1) or (C_linearis_contig6_13157_1) or (C_linearis_contig70_14697_1) or (C_linearis_contig8_15698_1) or (C_linearis_contig2_4772_1) or (C_linearis_contig37_9355_1) or (C_linearis_contig3_7681_1) or (C_linearis_contig2_4684_1) or (C_linearis_contig42_10508_1) or (C_linearis_contig84_16088_1)

Subsystem: pyrimidine ribonucleosides salvage I